Organism: Apibacter muscae. Proteins placed by automatic annotation (unreviewed entries).

Sub-pathway: spermidine from putrescine
Step 1 of 1: spermidine synthase (EC 2.5.1.16). Genes: speE (ETU09_02945, A0A563DGQ1)
  S-adenosyl 3-(methylsulfanyl)propylamine + putrescine = S-methyl-5'-thioadenosine + spermidine + H(+) [RHEA:12721]

Pathway: spermidine biosynthesis (amine and polyamine biosynthesis) in Apibacter muscae.
